Organism: Streptomyces chartreusis. Proteins placed by automatic annotation (unreviewed entries).

Sub-pathway: dimethylallyl diphosphate from (2E)-4-hydroxy-3-methylbutenyl diphosphate
Step 1 of 1: 4-hydroxy-3-methylbut-2-enyl diphosphate reductase (EC 1.17.7.4). Genes: ispH (HUT05_17765, A0A7H8T7N4)
  dimethylallyl diphosphate + 2 oxidized [2Fe-2S]-[ferredoxin] + H2O = (2E)-4-hydroxy-3-methylbut-2-enyl diphosphate + 2 reduced [2Fe-2S]-[ferredoxin] + 2 H(+) [RHEA:24825]
  isopentenyl diphosphate + 2 oxidized [2Fe-2S]-[ferredoxin] + H2O = (2E)-4-hydroxy-3-methylbut-2-enyl diphosphate + 2 reduced [2Fe-2S]-[ferredoxin] + 2 H(+) [RHEA:24488]

Sub-pathway: dimethylallyl diphosphate from isopentenyl diphosphate
Step 1 of 1: isopentenyl-diphosphate Delta-isomerase (EC 5.3.3.2). Genes: idi (HUT05_07500, A0A7H8T2B8)
  isopentenyl diphosphate = dimethylallyl diphosphate [RHEA:23284]

Pathway: dimethylallyl diphosphate biosynthesis (isoprenoid biosynthesis) in Streptomyces chartreusis.
